One subsystem of 16bestgem Pythium ultimum, a genome-scale metabolic model of Globisporangium ultimum: 4 reactions and 18 genes.

1. (S)-Malate hydro-lyase
   (S)-malate <=> fumarate + H2O  (cytosol)
   Genes: (PYU1_T008892) or (PYU1_T012757) or (PYU1_T012533) or (PYU1_T007589) or (PYU1_T012533 and PYU1_T007589) or (PYU1_T009125)

2. succinate dehydrogenase (ubiquinone)
   an electron-transfer quinone + succinate <=> an electron-transfer quinol + fumarate  (cytosol)
   Genes: (PYU1_T008824 and PYU1_T008823) or (PYU1_T003423) or (PYU1_T005086) or (PYU1_T002824) or (PYU1_T009274) or (PYU1_T003343)

3. (S)-malate:NAD+ oxidoreductase
   (S)-malate + NAD+ <=> oxaloacetate + NADH + H+  (cytosol)
   Genes: (PYU1_T008170) or (PYU1_T007359) or (PYU1_T003306) or (PYU1_T013556)

4. ATP:oxaloacetate carboxy-lyase (transphosphorylating)
   oxaloacetate + ATP <=> CO2 + phosphoenolpyruvate + ADP  (cytosol)
   Genes: (PYU1_T014726 and PYU1_T003387) or (PYU1_T003387) or (PYU1_T014726)

Genes: PYU1_T008892, PYU1_T012757, PYU1_T012533, PYU1_T007589, PYU1_T009125, PYU1_T008170, PYU1_T007359, PYU1_T003306, PYU1_T013556, PYU1_T014726, PYU1_T003387, PYU1_T008824, PYU1_T008823, PYU1_T003423, PYU1_T005086, PYU1_T002824, PYU1_T009274, PYU1_T003343

Subsystem: superpathway of glyoxylate cycle and fatty acid degradation